Pentose phosphate pathway in Pseudomonas mucidolens

Class: Carbohydrate degradation. Proteins placed by automatic annotation (unreviewed entries).

Sub-pathway: D-ribose 5-phosphate from D-ribulose 5-phosphate (non-oxidative stage)
Step 1 of 1: ribose-5-phosphate isomerase (EC 5.3.1.6). Genes: rpiA (SAMN05216202_4946, A0A1H2NY78)
  aldehydo-D-ribose 5-phosphate = D-ribulose 5-phosphate [RHEA:14657]

Sub-pathway: D-glyceraldehyde 3-phosphate and beta-D-fructose 6-phosphate from D-ribose 5-phosphate and D-xylulose 5-phosphate (non-oxidative stage)
Step 2 of 3: transaldolase (EC 2.2.1.2). Genes: tal (SAMN05216202_0938, A0A1H2M515), tal (SAMN05216202_1646, A0A1H2MGF7)
  D-sedoheptulose 7-phosphate + D-glyceraldehyde 3-phosphate = D-erythrose 4-phosphate + beta-D-fructose 6-phosphate [RHEA:17053]

Sub-pathway: D-ribulose 5-phosphate from D-glucose 6-phosphate (oxidative stage)
Step 1 of 3: glucose-6-phosphate dehydrogenase (NADP(+)) (EC 1.1.1.49); glucose-6-phosphate dehydrogenase [NAD(P)(+)] (EC 1.1.1.363). Genes: zwf (SAMN05216202_0537, A0A1H2LVJ8), zwf (SAMN05216202_1922, A0A1H2MLC3)
  D-glucose 6-phosphate + NADP(+) = 6-phospho-D-glucono-1,5-lactone + NADPH + H(+) [RHEA:15841]
Step 2 of 3: 6-phosphogluconolactonase (EC 3.1.1.31). Genes: pgl (SAMN05216202_0538, A0A1H2LW74)
  6-phospho-D-glucono-1,5-lactone + H2O = 6-phospho-D-gluconate + H(+) [RHEA:12556]

Not placed at a step:
Other members. Genes: SAMN05216202_1921 (A0A1H2MLG1)
